Protein homeostasis > ubiquitin-proteasome system > ubiquitin-fold protein conjugation > ubiquitin conjugation (ubiquitylation) > polyubiquitination > Ubc13-Uev1 conjugating E2 complex
Pisum sativum, MapMan bin assignment (PLAZA 5.0)

Identifier: 19.2.2.1.5.1
Parent bin: Protein homeostasis > ubiquitin-proteasome system > ubiquitin-fold protein conjugation > ubiquitin conjugation (ubiquitylation) > polyubiquitination
Child terms with annotated genes: Protein homeostasis > ubiquitin-proteasome system > ubiquitin-fold protein conjugation > ubiquitin conjugation (ubiquitylation) > polyubiquitination > Ubc13-Uev1 conjugating E2 complex > component Ubc13 (3); Protein homeostasis > ubiquitin-proteasome system > ubiquitin-fold protein conjugation > ubiquitin conjugation (ubiquitylation) > polyubiquitination > Ubc13-Uev1 conjugating E2 complex > component Uev1 (2)

Protein homeostasis > ubiquitin-proteasome system > ubiquitin-fold protein conjugation > ubiquitin conjugation (ubiquitylation) > polyubiquitination > Ubc13-Uev1 conjugating E2 complex > component Ubc13 (3):
Psat0s137g0040 Psat5g282760 Psat7g217640

Protein homeostasis > ubiquitin-proteasome system > ubiquitin-fold protein conjugation > ubiquitin conjugation (ubiquitylation) > polyubiquitination > Ubc13-Uev1 conjugating E2 complex > component Uev1 (2):
- Psat6g081960
- Psat7g008560
